# Fructose and mannose metabolism - Candidatus Planktophila lacus
KEGG pathway plan00051
Organism: Candidatus Planktophila lacus (Prokaryotes > Bacteria > Actinomycetota > Planktophila)
The steps and any description are KEGG's general ones. This genome's genes are matched to them by orthology.
Class: Metabolism > Carbohydrate metabolism

## GDP-Man biosynthesis, Fru-6P => GDP-Man (module M01000, complete in this genome)
1. D-Fructose 6-phosphate <=> D-Mannose 6-phosphate. D-Mannose 6-phosphate <=> D-Fructose 6-phosphate (R00772, EC 5.3.1.8). Catalysed by mannose-6-phosphate isomerase: A1s21148_03970, A1s21148_07040.
2. D-Mannose 6-phosphate <=> D-Mannose 1-phosphate (R01818, EC 5.4.2.8). Catalysed by phosphomannomutase: A1s21148_05615, A1s21148_05385.
3. D-Mannose 1-phosphate => GDP-mannose. GTP + D-Mannose 1-phosphate <=> Diphosphate + GDP-mannose (R00885, EC 2.7.7.13). Catalysed by mannose-1-phosphate guanylyltransferase: A1s21148_05410.

## GDP-L-Fuc biosynthesis, GDP-Man => GDP-L-Fuc (module M01016, complete in this genome)
1. GDP-mannose => GDP-4-dehydro-6-deoxy-D-mannose. GDP-mannose <=> GDP-4-dehydro-6-deoxy-D-mannose + H2O (R00888, EC 4.2.1.47). Catalysed by GDPmannose 4,6-dehydratase: A1s21148_06895.
2. GDP-4-dehydro-6-deoxy-D-mannose => GDP-L-fucose. GDP-L-fucose + NADP+ <=> GDP-4-dehydro-6-deoxy-D-mannose + NADPH + H+ (R05692, EC 1.1.1.271). Catalysed by GDP-L-fucose synthase: A1s21148_06900.

## Further reactions
- D-Fructose => D-Fructose 6-phosphate. ATP + D-Fructose <=> ADP + D-Fructose 6-phosphate (R00760, EC 2.7.1.4). Catalysed by fructokinase: A1s21148_00455, A1s21148_02660.
- D-Fructose 6-phosphate => D-Fructose 1,6-bisphosphate. ATP + D-Fructose 6-phosphate <=> ADP + D-Fructose 1,6-bisphosphate (R00756, EC 2.7.1.11). Catalysed by ATP-dependent phosphofructokinase / diphosphate-dependent phosphofructokinase: A1s21148_02780.
- D-Fructose 6-phosphate <=> D-Fructose 1,6-bisphosphate. Diphosphate + D-Fructose 6-phosphate <=> Orthophosphate + D-Fructose 1,6-bisphosphate (R00764, EC 2.7.1.90). Catalysed by ATP-dependent phosphofructokinase / diphosphate-dependent phosphofructokinase: A1s21148_02780.
- D-Fructose 1,6-bisphosphate <=> D-Glyceraldehyde 3-phosphate. D-Fructose 1,6-bisphosphate <=> Glycerone phosphate + D-Glyceraldehyde 3-phosphate (R01068, EC 4.1.2.13). Catalysed by fructose-bisphosphate aldolase, class II: A1s21148_06850.
- D-Glyceraldehyde 3-phosphate <=> Glycerone phosphate (R01015, EC 5.3.1.1). Catalysed by triosephosphate isomerase (TIM): A1s21148_03235.
- D-Fructose 1-phosphate <=> Glycerone phosphate + D-Glyceraldehyde (R02568, EC 4.1.2.13). Catalysed by fructose-bisphosphate aldolase, class II: A1s21148_06850.
- Fructan => D-Fructose. Fructan(n+1) + H2O <=> D-Fructose + Fructan(n) (R00879, EC 3.2.1.80). Catalysed by fructan beta-fructosidase: A1s21148_00105.
- 2-Dehydro-3-deoxy-L-rhamnonate => 2,4-Diketo-3-deoxy-L-fuconate. 2-Dehydro-3-deoxy-L-rhamnonate + NAD+ <=> 2,4-Diketo-3-deoxy-L-fuconate + NADH + H+ (R11339, EC 1.1.1.401). Catalysed by 2-dehydro-3-deoxy-L-rhamnonate dehydrogenase (NAD+): A1s21148_00900.
- alpha-D-Glucose <=> D-Fructose (R00878, EC 5.3.1.5). Catalysed by xylose isomerase: A1s21148_07170, A1s21148_01370.
- D-Sorbitol => alpha-D-Glucose. D-Sorbitol + Oxygen <=> alpha-D-Glucose + Hydrogen peroxide (R11620, EC 1.1.3.41). Catalysed by alditol oxidase: A1s21148_01715.
- D-Allose 6-phosphate <=> D-Allulose 6-phosphate (R09030, EC 5.3.1.6). Catalysed by ribose 5-phosphate isomerase B: A1s21148_04960.
- D-Mannitol 1-phosphate <=> Mannitol. D-Mannitol 1-phosphate + H2O <=> Mannitol + Orthophosphate (R02167, EC 3.1.3.22). Catalysed by mannitol-1-/sugar-/sorbitol-6-phosphatase: A1s21148_02060, A1s21148_02075.

## Modules complete in this genome
- GDP-L-Fuc biosynthesis, GDP-Man => GDP-L-Fuc (M01016)
- GDP-Man biosynthesis, Fru-6P => GDP-Man (M01000)
